L-valine degradation in Brucella oryzae

Class: Amino-acid degradation. Proteins placed by automatic annotation (unreviewed entries).

Member: 3-hydroxyisobutyrate dehydrogenase (EC 1.1.1.31). Genes: mmsB (C3731_11900, A0A2S7IZ80)
  3-hydroxy-2-methylpropanoate + NAD(+) = 2-methyl-3-oxopropanoate + NADH + H(+) [RHEA:17681]
